A KEGG organism pathway
Organism: Domibacillus sp. DTU_2020_1001157_1_SI_ALB_TIR_016 (Prokaryotes > Bacteria > Bacilli > Domibacillus)
Genes are placed on KEGG's reference pathway by orthology. The organism may not use every step.

Reaction sequence 1:
1) UMP <=> UDP. ATP + UMP <=> ADP + UDP (R00158, EC 2.7.4.22). Catalysed by uridylate kinase: pyrH (RRU94_19470).
2) UDP <=> UTP. ATP + UDP <=> ADP + UTP (R00156, EC 2.7.4.6). Catalysed by nucleoside-diphosphate kinase: ndk (RRU94_15120).
3) UTP => CTP. ATP + UTP + Ammonia <=> ADP + Orthophosphate + CTP (R00571, EC 6.3.4.2). Catalysed by CTP synthase: RRU94_09790. Alternatively: ATP + UTP + L-Glutamine + H2O <=> ADP + Orthophosphate + CTP + L-Glutamate (R00573, EC 6.3.4.2). Catalysed by CTP synthase: RRU94_09790.
4) CTP <=> CDP. ATP + CDP <=> ADP + CTP (R00570, EC 2.7.4.6). Catalysed by nucleoside-diphosphate kinase: ndk.

Reaction sequence 2:
1) ADP => dADP. dADP + Thioredoxin disulfide + H2O <=> Thioredoxin + ADP (R02017, EC 1.17.4.1). Catalysed by ribonucleoside-diphosphate reductase alpha chain: RRU94_10600; ribonucleoside-diphosphate reductase beta chain: RRU94_10605.
2) dADP => dATP. ATP + dADP <=> ADP + dATP (R01137, EC 2.7.4.6). Catalysed by nucleoside-diphosphate kinase: ndk.
3) New starting compound: GDP => dGDP. dGDP + Thioredoxin disulfide + H2O <=> GDP + Thioredoxin (R02019, EC 1.17.4.1). Catalysed by ribonucleoside-diphosphate reductase alpha chain: RRU94_10600; ribonucleoside-diphosphate reductase beta chain: RRU94_10605.
4) dGDP => dGTP. ATP + dGDP <=> ADP + dGTP (R01857, EC 2.7.4.6). Catalysed by nucleoside-diphosphate kinase: ndk.
5) New starting compound: CDP => dCDP. dCDP + Thioredoxin disulfide + H2O <=> Thioredoxin + CDP (R02024, EC 1.17.4.1). Catalysed by ribonucleoside-diphosphate reductase alpha chain: RRU94_10600; ribonucleoside-diphosphate reductase beta chain: RRU94_10605.
6) dCDP <=> dCTP. ATP + dCDP <=> ADP + dCTP (R02326, EC 2.7.4.6). Catalysed by nucleoside-diphosphate kinase: ndk.
7) New starting compound: UDP => dUDP. dUDP + Thioredoxin disulfide + H2O <=> Thioredoxin + UDP (R02018, EC 1.17.4.1). Catalysed by ribonucleoside-diphosphate reductase alpha chain: RRU94_10600; ribonucleoside-diphosphate reductase beta chain: RRU94_10605.
8) dUDP <=> dUTP. ATP + dUDP <=> ADP + dUTP (R02331, EC 2.7.4.6). Catalysed by nucleoside-diphosphate kinase: ndk.

Reaction sequence 3:
1) Uracil <=> 5,6-Dihydrouracil. 5,6-Dihydrouracil + NAD+ <=> Uracil + NADH + H+ (R00977, EC 1.3.1.1). Catalysed by dihydropyrimidine dehydrogenase (NAD+) subunit PreA: preA (RRU94_09525).
2) 5,6-Dihydrouracil <=> 3-Ureidopropionate. 5,6-Dihydrouracil + H2O <=> 3-Ureidopropionate (R02269, EC 3.5.2.2). Catalysed by dihydropyrimidinase: hydA (RRU94_09530).
3) 3-Ureidopropionate => beta-Alanine. 3-Ureidopropionate + H2O <=> beta-Alanine + CO2 + Ammonia (R00905, EC 3.5.1.6). Catalysed by beta-ureidopropionase / N-carbamoyl-L-amino-acid hydrolase: RRU94_09505.
4) New starting compound: Thymine <=> (R)-5,6-Dihydrothymine. (R)-5,6-Dihydrothymine + NAD+ <=> Thymine + NADH + H+ (R11026, EC 1.3.1.1). Catalysed by dihydropyrimidine dehydrogenase (NAD+) subunit PreA: preA.
5) (R)-5,6-Dihydrothymine <=> (R)-3-Ureidoisobutyrate. (R)-5,6-Dihydrothymine + H2O <=> (R)-3-Ureidoisobutyrate (R03055, EC 3.5.2.2). Catalysed by dihydropyrimidinase: hydA.
6) (R)-3-Ureidoisobutyrate => (R)-3-Amino-2-methylpropanoate. (R)-3-Ureidoisobutyrate + H2O <=> (R)-3-Amino-2-methylpropanoate + CO2 + Ammonia (R04666, EC 3.5.1.6). Catalysed by beta-ureidopropionase / N-carbamoyl-L-amino-acid hydrolase: RRU94_09505.

Reaction sequence 4:
1) L-Glutamine => Carbamoyl phosphate. 2 ATP + L-Glutamine + HCO3- + H2O <=> 2 ADP + Orthophosphate + L-Glutamate + Carbamoyl phosphate (R00575, EC 6.3.5.5). Catalysed by carbamoyl-phosphate synthase large subunit: carB (RRU94_19925); carbamoyl-phosphate synthase small subunit: RRU94_19930.
2) Carbamoyl phosphate => N-Carbamoyl-L-aspartate. Carbamoyl phosphate + L-Aspartate <=> Orthophosphate + N-Carbamoyl-L-aspartate (R01397, EC 2.1.3.2). Catalysed by aspartate carbamoyltransferase catalytic subunit: RRU94_19940.
3) N-Carbamoyl-L-aspartate <=> (S)-Dihydroorotate. (S)-Dihydroorotate + H2O <=> N-Carbamoyl-L-aspartate (R01993, EC 3.5.2.3). Catalysed by dihydroorotase: RRU94_19935.
4) (S)-Dihydroorotate <=> Orotate. (S)-Dihydroorotate + NAD+ <=> Orotate + H+ + NADH (R01869, EC 1.3.1.14). Catalysed by dihydroorotate dehydrogenase electron transfer subunit: RRU94_19920; dihydroorotate dehydrogenase (NAD+) catalytic subunit: RRU94_19915.
5) Orotate + 5-Phospho-alpha-D-ribose 1-diphosphate <=> Orotidine 5'-phosphate. Orotidine 5'-phosphate + Diphosphate <=> Orotate + 5-Phospho-alpha-D-ribose 1-diphosphate (R01870, EC 2.4.2.10). Catalysed by orotate phosphoribosyltransferase: pyrE (RRU94_19905).
6) Orotidine 5'-phosphate => UMP. Orotidine 5'-phosphate <=> UMP + CO2 (R00965, EC 4.1.1.23). Catalysed by orotidine-5'-phosphate decarboxylase: pyrF (RRU94_19910).

Reaction sequence 5 (genes listed for only part of it):
1) UDP => dUDP. Reaction R02018 (RRU94_10600, RRU94_10605), as in step 7 of reaction sequence 2.
2) dUDP <=> dUTP. Reaction R02331 (ndk), as in step 8 of reaction sequence 2.
3) dUTP => dUMP. Reaction R02100. No gene is listed for this step.
4) dUMP => dTMP. dUMP + 5,10-Methylenetetrahydrofolate <=> Dihydrofolate + dTMP (R02101, EC 2.1.1.45). Catalysed by thymidylate synthase: RRU94_15490.
5) dTMP => dTDP. ATP + dTMP <=> ADP + dTDP (R02094, EC 2.7.4.9). Catalysed by dTMP kinase: tmk (RRU94_08305).
6) dTDP <=> dTTP. ATP + dTDP <=> ADP + dTTP (R02093, EC 2.7.4.6). Catalysed by nucleoside-diphosphate kinase: ndk.

Further reactions:
  Uracil => UMP. UMP + Diphosphate <=> Uracil + 5-Phospho-alpha-D-ribose 1-diphosphate (R00966, EC 2.4.2.9). Catalysed by uracil phosphoribosyltransferase: upp (RRU94_09890); pyrimidine operon attenuation protein / uracil phosphoribosyltransferase: pyrR (RRU94_19945).
  UMP => Uridine. UMP + H2O <=> Uridine + Orthophosphate (R00963, EC 3.1.3.5). Catalysed by 5'-nucleotidase: RRU94_04680.
  Uridine => UMP. ATP + Uridine <=> ADP + UMP (R00964, EC 2.7.1.48). Catalysed by uridine kinase: udk (RRU94_14070).
  Uridine => UMP. UTP + Uridine <=> UDP + UMP (R00967). Catalysed by uridine kinase: udk.
  Uridine => UMP. GTP + Uridine <=> GDP + UMP (R00968, EC 2.7.1.48). Catalysed by uridine kinase: udk.
  Uridine => UMP. ITP + Uridine <=> IDP + UMP (R00970). Catalysed by uridine kinase: udk.
  Uridine <=> Uracil. Uridine + Orthophosphate <=> Uracil + alpha-D-Ribose 1-phosphate (R01876, EC 2.4.2.2). Catalysed by pyrimidine-nucleoside phosphorylase: RRU94_14880; purine/pyrimidine-nucleoside phosphorylase: RRU94_20795.
  Uridine => UMP. dGTP + Uridine <=> dGDP + UMP (R01880). Catalysed by uridine kinase: udk.
  Uridine => UMP. dTTP + Uridine <=> dTDP + UMP (R02097). Catalysed by uridine kinase: udk.
  Uridine => UMP. dCTP + Uridine <=> dCDP + UMP (R02327). Catalysed by uridine kinase: udk.
  Uridine => UMP. dUTP + Uridine <=> dUDP + UMP (R02332). Catalysed by uridine kinase: udk.
  dUMP => dUDP. ATP + dUMP <=> ADP + dUDP (R02098, EC 2.7.4.9). Catalysed by dTMP kinase: tmk.
  dUMP => Deoxyuridine. dUMP + H2O <=> Deoxyuridine + Orthophosphate (R02102, EC 3.1.3.5). Catalysed by 5'-nucleotidase: RRU94_04680.
  Deoxyuridine => dUMP. ATP + Deoxyuridine <=> ADP + dUMP (R02099, EC 2.7.1.21). Catalysed by thymidine kinase: RRU94_09835.
  Deoxyuridine <=> Uracil. Deoxyuridine + Orthophosphate <=> Uracil + 2-Deoxy-D-ribose 1-phosphate (R02484, EC 2.4.2.2). Catalysed by pyrimidine-nucleoside phosphorylase: RRU94_14880.
  dTMP => Thymidine. dTMP + H2O <=> Thymidine + Orthophosphate (R01569, EC 3.1.3.5). Catalysed by 5'-nucleotidase: RRU94_04680.
  Thymidine => dTMP. ATP + Thymidine <=> ADP + dTMP (R01567, EC 2.7.1.21). Catalysed by thymidine kinase: RRU94_09835.
  Thymidine <=> Thymine + 2-Deoxy-D-ribose 1-phosphate. Thymidine + Orthophosphate <=> Thymine + 2-Deoxy-D-ribose 1-phosphate (R01570, EC 2.4.2.2). Catalysed by pyrimidine-nucleoside phosphorylase: RRU94_14880; purine/pyrimidine-nucleoside phosphorylase: RRU94_20795.
  dTTP => dTMP. dTTP + H2O <=> dTMP + Diphosphate (R11323, EC 3.6.1.-). Catalysed by nucleoside triphosphate pyrophosphatase: RRU94_13750.
  UTP => UMP. UTP + H2O <=> UMP + Diphosphate (R00662, EC 3.6.1.-). Catalysed by nucleoside triphosphate pyrophosphatase: RRU94_13750.
  CTP => CMP. CTP + H2O <=> CMP + Diphosphate (R00515, EC 3.6.1.-). Catalysed by nucleoside triphosphate pyrophosphatase: RRU94_13750.
  Cytosine <=> Cytidine. Cytidine + Orthophosphate <=> Cytosine + alpha-D-Ribose 1-phosphate (R02296, EC 2.4.2.2). Catalysed by pyrimidine-nucleoside phosphorylase: RRU94_14880; purine/pyrimidine-nucleoside phosphorylase: RRU94_20795.
  Cytidine => CMP. ATP + Cytidine <=> ADP + CMP (R00513, EC 2.7.1.48). Catalysed by uridine kinase: udk.
  CMP => Cytidine. CMP + H2O <=> Cytidine + Orthophosphate (R00511, EC 3.1.3.5). Catalysed by 5'-nucleotidase: RRU94_04680.
  Cytidine => CMP. UTP + Cytidine <=> UDP + CMP (R00516). Catalysed by uridine kinase: udk.
  CMP <=> CDP. ATP + CMP <=> ADP + CDP (R00512, EC 2.7.4.25). Catalysed by CMP/dCMP kinase: cmk (RRU94_15050).
  dCMP => dUMP. dCMP + H2O <=> dUMP + Ammonia (R01663, EC 3.5.4.12). Catalysed by dCMP deaminase: RRU94_14150.
  dCMP => Deoxycytidine. dCMP + H2O <=> Deoxycytidine + Orthophosphate (R01664, EC 3.1.3.5). Catalysed by 5'-nucleotidase: RRU94_04680.
  dCMP <=> dCDP. ATP + dCMP <=> ADP + dCDP (R01665, EC 2.7.4.25). Catalysed by CMP/dCMP kinase: cmk.
  2'-Deoxy-5-hydroxymethylcytidine-5'-diphosphate => 2'-Deoxy-5-hydroxymethylcytidine-5'-triphosphate. 2'-Deoxy-5-hydroxymethylcytidine-5'-diphosphate + ATP <=> 2'-Deoxy-5-hydroxymethylcytidine-5'-triphosphate + ADP (R00139, EC 2.7.4.6). Catalysed by nucleoside-diphosphate kinase: ndk.
  Deoxycytidine => Deoxyuridine. Deoxycytidine + H2O <=> Deoxyuridine + Ammonia (R02485, EC 3.5.4.5). Catalysed by cytidine deaminase: RRU94_14285.
  Cytidine => CMP. GTP + Cytidine <=> GDP + CMP (R00517, EC 2.7.1.48). Catalysed by uridine kinase: udk.
  Cytidine => CMP. dATP + Cytidine <=> dADP + CMP (R01548). Catalysed by uridine kinase: udk.
  Cytidine => Uridine. Cytidine + H2O <=> Uridine + Ammonia (R01878, EC 3.5.4.5). Catalysed by cytidine deaminase: RRU94_14285.
  Cytidine => CMP. dGTP + Cytidine <=> dGDP + CMP (R02091). Catalysed by uridine kinase: udk.
  Cytidine => CMP. dCTP + Cytidine <=> dCDP + CMP (R02371). Catalysed by uridine kinase: udk.
  Cytidine => CMP. dUTP + Cytidine <=> dUDP + CMP (R02372). Catalysed by uridine kinase: udk.
  2',3'-Cyclic UMP => 3'-UMP. 2',3'-Cyclic UMP + H2O <=> 3'-UMP (R03538, EC 3.1.4.16). Catalysed by 2',3'-cyclic-nucleotide 2'-phosphodiesterase / 3'-nucleotidase: RRU94_20885; 2',3'-cyclic-nucleotide 2'-phosphodiesterase: RRU94_19260.
  3'-UMP => Uridine. 3'-UMP + H2O <=> Uridine + Orthophosphate (R01877, EC 3.1.3.6). Catalysed by 2',3'-cyclic-nucleotide 2'-phosphodiesterase / 3'-nucleotidase: RRU94_20885.
  2',3'-Cyclic CMP => 3'-CMP. 2',3'-Cyclic CMP + H2O <=> 3'-CMP (R03929, EC 3.1.4.16). Catalysed by 2',3'-cyclic-nucleotide 2'-phosphodiesterase / 3'-nucleotidase: RRU94_20885; 2',3'-cyclic-nucleotide 2'-phosphodiesterase: RRU94_19260.
  3'-CMP => Cytidine. 3'-CMP + H2O <=> Cytidine + Orthophosphate (R02370, EC 3.1.3.6). Catalysed by 2',3'-cyclic-nucleotide 2'-phosphodiesterase / 3'-nucleotidase: RRU94_20885.

This pathway is Pyrimidine metabolism - Domibacillus sp. DTU_2020_1001157_1_SI_ALB_TIR_016.
KEGG pathway dom00240
Class: Metabolism > Nucleotide metabolism

Modules complete in this genome:
  Pyrimidine ribonucleotide biosynthesis, UMP => UDP/UTP,CDP/CTP (M00052)
  Deoxyribonucleotide biosynthesis, ADP/GDP/CDP/UDP => dATP/dGTP/dCTP/dUTP (M00053)
